Organism: Tsuneonella aeria. Proteins placed by automatic annotation (unreviewed entries).

Other members. Genes: acpP (GRI40_04000, A0A6I4TCL1)

Pathway: KDO(2)-lipid A biosynthesis (glycolipid biosynthesis) in Tsuneonella aeria.
